Organism: Rattus norvegicus

Ligands in cell-cell communication lists:
C1qa (Complement C1q subcomponent subunit A): listed by ConnectomeDB2025; inferred from the human pair; PMID 9476117
Igfbp7: listed by ConnectomeDB2025; inferred from the human pair; PMID 37333140
Il17d: listed by ConnectomeDB2025; inferred from the human pair; PMID 33852831
Mbl2 (Mannose-binding protein C): listed by ConnectomeDB2025; inferred from the human pair; PMID 9476117
Mmrn2: listed by ConnectomeDB2025; inferred from the human pair; PMID 28671670, 28912033

Receptor: Cd93
Protein name: Complement component C1q receptor